Organism: Bizionia myxarmorum. Proteins placed by automatic annotation (unreviewed entries).

Sub-pathway: L-cysteine from L-serine
Step 2 of 2: cysteine synthase (EC 2.5.1.47). Genes: cysM (ES674_01250, A0A5D0RC06)
  O-acetyl-L-serine + hydrogen sulfide = L-cysteine + acetate [RHEA:14829]

Pathway: L-cysteine biosynthesis (amino-acid biosynthesis) in Bizionia myxarmorum.
